Organism: Homo sapiens

Components:
1. ALDH1A1 (Aldehyde dehydrogenase 1A1, UniProt P00352)
2. ZDHHC19 (Palmitoyltransferase ZDHHC19, UniProt Q8WVZ1)
3. PITHD1 (PITH domain-containing protein 1, UniProt Q9GZP4)

hu.MAP: huMAP3_13809.1
Evidence: machine learning method evidence used in automatic assertion (ECO:0008004)

Complex: Predicted complex ALDH1A1-PITHD1-ZDHHC19
Complex Portal accession: CPX-12592